Chorismate biosynthesis in Candidatus Methanobinarius endosymbioticus

Class: Metabolic intermediate biosynthesis. Proteins placed by automatic annotation (unreviewed entries).

Sub-pathway: chorismate from D-erythrose 4-phosphate and phosphoenolpyruvate
Step 3 of 7: 3-dehydroquinate dehydratase (EC 4.2.1.10). Genes: aroD (ALNOE001_15510, A0A366MAL1)
  3-dehydroquinate = 3-dehydroshikimate + H2O [RHEA:21096]
Step 4 of 7: shikimate dehydrogenase (NADP(+)) (EC 1.1.1.25). Genes: aroE (ALNOE001_00630, A0A366MEE9)
  shikimate + NADP(+) = 3-dehydroshikimate + NADPH + H(+) [RHEA:17737]
Step 5 of 7: shikimate kinase (EC 2.7.1.71). Genes: aroK (ALNOE001_01440, A0A366MG49)
  shikimate + ATP = 3-phosphoshikimate + ADP + H(+) [RHEA:13121]
Step 6 of 7: 3-phosphoshikimate 1-carboxyvinyltransferase (EC 2.5.1.19). Genes: aroA (ALNOE001_15750, A0A366MAW4)
  3-phosphoshikimate + phosphoenolpyruvate = 5-O-(1-carboxyvinyl)-3-phosphoshikimate + phosphate [RHEA:21256]
Step 7 of 7: chorismate synthase (EC 4.2.3.5). Genes: aroC (ALNOE001_15880, A0A366M9M4)
  5-O-(1-carboxyvinyl)-3-phosphoshikimate = chorismate + phosphate [RHEA:21020]
